Oxidative Phosphorylation in Bacillus badius SGD V 25
Subsystem of EMBL GEMs Bacillus badius SGD V 25, a genome-scale metabolic model of Bacillus badius SGD V 25. It holds 13 reactions and 16 genes.
The model file names no subsystems; reactions are grouped by the subsystem or pathway that their identifiers have in BiGG, VMH, KEGG or MetaCyc, so a group may be only a fragment of its pathway.

- Glycerol 3-phosphate + Ubiquinone-8 → Dihydroxyacetone phosphate + Ubiquinol-8 in the cytosol. Glycerol-3-phosphate dehydrogenase (ubiquinone-8), encoded by B1A98_RS02380.
- Glycerol 3-phosphate + Menaquinone 8 → Dihydroxyacetone phosphate + Menaquinol 8 in the cytosol. Glycerol-3-phosphate dehydrogenase (menaquinone-8), encoded by B1A98_RS02380.
- 2-Demethylmenaquinone 8 + Glycerol 3-phosphate → 2-Demethylmenaquinol 8 + Dihydroxyacetone phosphate in the cytosol. Glycerol-3-phosphate dehydrogenase (demethylmenaquinone-8) (EC 1.1.99.5), encoded by B1A98_RS02380.
- Ubiquinone-8 [cytosol] + D-Glucose [periplasm] + H2O [periplasm] → Ubiquinol-8 [cytosol] + D-Gluconate [periplasm] + H+ [periplasm]. Glucose dehydrogenase (ubiquinone-8 as acceptor) (periplasm), encoded by B1A98_RS04020.
- L-Lactate + Ubiquinone-8 → Pyruvate + Ubiquinol-8 in the cytosol. L-Lactate dehydrogenase (ubiquinone) (EC 1.1.2.3), encoded by B1A98_RS14780 and B1A98_RS14775 and B1A98_RS14770.
- L-Lactate + Menaquinone 8 → Menaquinol 8 + Pyruvate in the cytosol. L-Lactate dehydrogenase (menaquinone) (EC 1.1.2.3), encoded by B1A98_RS14780 and B1A98_RS14775 and B1A98_RS14770.
- H+ + Menaquinone 8 + Nicotinamide adenine dinucleotide - reduced → Menaquinol 8 + Nicotinamide adenine dinucleotide in the cytosol. NADH dehydrogenase (menaquinone-8 & 0 protons), encoded by wrbA.
- H+ + Nicotinamide adenine dinucleotide - reduced + Ubiquinone-8 → Nicotinamide adenine dinucleotide + Ubiquinol-8 in the cytosol. NADH dehydrogenase (ubiquinone-8 ), encoded by B1A98_RS07985.
- H+ + Nicotinamide adenine dinucleotide phosphate - reduced + Ubiquinone-8 → Nicotinamide adenine dinucleotide phosphate + Ubiquinol-8 in the cytosol. NADPH Quinone Reductase (Ubiquinone-8), encoded by B1A98_RS17795.
- H+ + Menaquinone 8 + Nicotinamide adenine dinucleotide phosphate - reduced → Menaquinol 8 + Nicotinamide adenine dinucleotide phosphate in the cytosol. NADPH Quinone Reductase (Menaquinone-8), encoded by wrbA.
- Nicotinamide adenine dinucleotide + Nicotinamide adenine dinucleotide phosphate - reduced → Nicotinamide adenine dinucleotide - reduced + Nicotinamide adenine dinucleotide phosphate in the cytosol. NAD transhydrogenase (EC 1.6.1.3), encoded by B1A98_RS13415.
- 2 H+ [cytosol] + Nitrate [cytosol] + Ubiquinol-8 [cytosol] → H2O [cytosol] + Nitrite [cytosol] + Ubiquinone-8 [cytosol] + 2 H+ [extracellular space]. Nitrate reductase (Ubiquinol-8), no gene assigned.
- H+ + Nicotinamide adenine dinucleotide phosphate - reduced + Oxidized thioredoxin → Nicotinamide adenine dinucleotide phosphate + Reduced thioredoxin in the cytosol. Thioredoxin reductase (NADPH) (EC 1.8.1.9), encoded by B1A98_RS06390 or B1A98_RS13500 or WP_052474964.1 or B1A98_RS13055 or B1A98_RS07610 or B1A98_RS04250 or B1A98_RS12025.